One subsystem of Lelliottia_amnigena_S3_bc3__testmultiplegenomes_RAST_fbamodel_SEED_model (TheMEMOLab/SalmonMicrobialGenomeAtlas_SMGA), a genome-scale metabolic model of Lelliottia amnigena: 8 reactions and 8 genes.
The model file names no subsystems; reactions are grouped by the subsystem or pathway that their identifiers have in BiGG, VMH, KEGG or MetaCyc, so a group may be only a fragment of its pathway.

1. 5-methyltetrahydrofolate:NADP+ oxidoreductase, EC 1.5.1.20
   NADP + 5-Methyltetrahydrofolate <=> NADPH + H+ + 5-10-Methylenetetrahydrofolate  (cytosol_0)
   Genes: Lelliottia_amnigena_S3_bc3__testmultiplegenomes.RAST.CDS.2387

2. 5,10-methylenetetrahydrofolate:NADP+ oxidoreductase, EC 1.5.1.5
   NADP + 5-10-Methylenetetrahydrofolate <=> NADPH + 5-10-Methenyltetrahydrofolate  (cytosol_0)
   Genes: Lelliottia_amnigena_S3_bc3__testmultiplegenomes.RAST.CDS.3592

3. 5,10-Methenyltetrahydrofolate 5-hydrolase(decyclizing), EC 3.5.4.9
   H2O + 5-10-Methenyltetrahydrofolate <=> H+ + 10-Formyltetrahydrofolate  (cytosol_0)
   Genes: Lelliottia_amnigena_S3_bc3__testmultiplegenomes.RAST.CDS.3592

4. rxn03005, EC 2.1.2.2
   2 H+ + Tetrahydrofolate + N-Formyl-GAR <=> H2O + 5-10-Methenyltetrahydrofolate + GAR  (cytosol_0)
   Genes: Lelliottia_amnigena_S3_bc3__testmultiplegenomes.RAST.CDS.1184 or Lelliottia_amnigena_S3_bc3__testmultiplegenomes.RAST.CDS.1183

5. S Aminomethyldihydrolipoylprotein 6S tetrahydrofolate aminomethyltransferase ammonia forming, EC 2.1.2.10
   H2O + 5-10-Methenyltetrahydrofolate <=> H+ + 5-Formyltetrahydrofolate  (cytosol_0)
   Genes: Lelliottia_amnigena_S3_bc3__testmultiplegenomes.RAST.CDS.1234

6. 5-Formyltetrahydrofolate cyclo-ligase (ADP-forming), EC 6.3.3.2
   ATP + 5-Formyltetrahydrofolate => ADP + Phosphate + 5-10-Methenyltetrahydrofolate  (cytosol_0)
   Genes: Lelliottia_amnigena_S3_bc3__testmultiplegenomes.RAST.CDS.1617

7. 5,6,7,8-Tetrahydrofolate:NADP+ oxidoreductase, EC 1.5.1.3
   NADP + Tetrahydrofolate <=> NADPH + H+ + Dihydrofolate  (cytosol_0)
   Genes: Lelliottia_amnigena_S3_bc3__testmultiplegenomes.RAST.CDS.4536 or Lelliottia_amnigena_S3_bc3__testmultiplegenomes.RAST.CDS.3204

8. Dihydrofolate:NADP+ oxidoreductase, EC 1.5.1.3
   NADP + Dihydrofolate <=> NADPH + H+ + Folate  (cytosol_0)
   Genes: Lelliottia_amnigena_S3_bc3__testmultiplegenomes.RAST.CDS.4536 or Lelliottia_amnigena_S3_bc3__testmultiplegenomes.RAST.CDS.3204

Subsystem: One carbon pool by folate